Organism: Cupriavidus metallidurans CH34. Proteins placed by automatic annotation (unreviewed entries).

Sub-pathway: S-adenosylmethioninamine from S-adenosyl-L-methionine
Step 1 of 1: adenosylmethionine decarboxylase (EC 4.1.1.50). Genes: speH (Rmet_3457, Q1LHP7)
  S-adenosyl-L-methionine + H(+) = S-adenosyl 3-(methylsulfanyl)propylamine + CO2 [RHEA:15981]

Pathway: S-adenosylmethioninamine biosynthesis (amine and polyamine biosynthesis) in Cupriavidus metallidurans CH34.
